Organism: Lentilactobacillus curieae. Proteins placed by automatic annotation (unreviewed entries).

Member: UTP--glucose-1-phosphate uridylyltransferase (EC 2.7.7.9). Genes: PL11_007935 (A0A1S6QJR4)
  alpha-D-glucose 1-phosphate + UTP + H(+) = UDP-alpha-D-glucose + diphosphate [RHEA:19889]

Pathway: nucleotide-sugar metabolism (carbohydrate metabolism) in Lentilactobacillus curieae.
